Cytokinins-O-glucoside biosynthesis

Organism: Oryza australiensis
Source: Plant Reactome R-OAU-1119473; GO: cytokinin biosynthetic process (GO:0009691)

Inferred computationally, by protein orthology, from the curated rice pathway; names of forms and residue numbers follow that pathway's proteins.

Parent pathway: Hormone signaling, transport, and metabolism

Steps (the source gives no order):

Step 1: trans-zeatin+UDP-D-glucose->trans-zeatin-O-glucoside+UDP
Reaction: trans-zeatin + UDP-Glc -> trans-zeatin-O-glucoside + UDP
Takes place in: cytosol
Catalysed by: Trans-zeatin O-beta-D-glucosyltransferase, trans-zeatin O-beta-D-glucosyltransferase activity (EC 2.4.1.203)
Where:
  UDP-Glc = UDP-alpha-D-glucose(2-)
  Trans-zeatin O-beta-D-glucosyltransferase = any of Homologues of UDP-glucoronosyl and UDP-glucosyl transferase (LOC_OS02G11640.1), Homologues of UDP-glucoronosyl and UDP-glucosyl transferase domain containing protein (LOC_OS07G13660.1), Homologues of cytokinin-O-glucosyltransferase 2 (LOC_OS02G28900.1)
  Homologues of UDP-glucoronosyl and UDP-glucosyl transferase (LOC_OS02G11640.1) = any of AuLcomp31526_c0_seq1, AuLcomp8822_c0_seq1, AuLcomp471782_c0_seq1, AuLcomp474703_c0_seq1, AuLcomp569586_c0_seq1, AuLcomp8817_c0_seq1
  Homologues of UDP-glucoronosyl and UDP-glucosyl transferase domain containing protein (LOC_OS07G13660.1) = any of AuLcomp29246_c0_seq1, AuLcomp29248_c0_seq1
  Homologues of cytokinin-O-glucosyltransferase 2 (LOC_OS02G28900.1) = any of AuLcomp506242_c0_seq1, AuLcomp509770_c0_seq1

Step 2: dihydrozeatin+UDP-D-glucose->dihydrozeatin-O-glucoside+UDP
Reaction: dihydrozeatin + UDP-Glc -> dihydrozeatin-O-glucoside + UDP
Takes place in: cytosol
Catalysed by: Trans-zeatin O-beta-D-glucosyltransferase, glycosyltransferase activity (EC 2.4)

Step 3: cis-zeatin+UDP-D-glucose->cis-zeatin-O-glucoside+UDP
Reaction: cis-zeatin + UDP-Glc -> cis-zeatin-O-glucoside + UDP
Takes place in: cytosol
Catalysed by: Trans-zeatin O-beta-D-glucosyltransferase, cis-zeatin O-beta-D-glucosyltransferase activity (EC 2.4.1.215)

Step 4: dihydrozeatin-9-N-glucoside+UDP-D-glucose->dihydrozeatin-9-N-glucoside-O-glucoside+UDP
Reaction: dihydrozeatin-9-N-glucoside + UDP-Glc -> dihydrozeatin-9-N-glucoside-O-glucoside + UDP
Takes place in: cytosol
Catalysed by: Trans-zeatin O-beta-D-glucosyltransferase, glycosyltransferase activity (EC 2.4)
Where:
  dihydrozeatin-9-N-glucoside = 9-(alpha-D-glucosyl)dihydrozeatin

Members (10): AuLcomp29246_c0_seq1, AuLcomp29248_c0_seq1, AuLcomp31526_c0_seq1, AuLcomp471782_c0_seq1, AuLcomp474703_c0_seq1, AuLcomp506242_c0_seq1, AuLcomp509770_c0_seq1, AuLcomp569586_c0_seq1, AuLcomp8817_c0_seq1, AuLcomp8822_c0_seq1